Gut microbiome atlas model msp_0358: Taurine and hypotaurine metabolism
Organism: unclassified Anaerobutyricum (metagenomic species pangenome msp_0358)
4 reactions.
The model file names no subsystems; reactions are grouped by the subsystem or pathway that their identifiers have in BiGG, VMH, KEGG or MetaCyc, so a group may be only a fragment of its pathway.

reaction | equation | compartment | EC | gene rule | PMID
rxn00173: Acetyl-CoA:orthophosphate acetyltransferase | Phosphate + Acetyl-CoA + H+ <=> CoA + Acetylphosphate | cytosol | 2.3.1.8 | - | -
rxn00225: ATP:acetate phosphotransferase | ADP + Acetylphosphate => ATP + Acetate + H+ | cytosol | 2.7.2.1, 2.7.2.15 | - | -
rxn01231: 3-Sulfoalanine carboxy-lyase | H+ + L-Cysteate => CO2 + Taurine | cytosol | 4.1.1.15, 4.1.1.29 | - | -
rxn01784: 3-Sulfino-L-alanine carboxy-lyase | H+ + 3-Sulfinoalanine => CO2 + Hypotaurine | cytosol | 4.1.1.15, 4.1.1.29 | - | -